Organism: Actinidia chinensis
Source: MapMan bin assignment (PLAZA 5.0)

MAP-kinase (7):
Actinidia17958, Actinidia00089, Actinidia25530, Actinidia10792, Actinidia01362, Actinidia37025, Actinidia34346

MapMan bin: Protein modification > phosphorylation > protein dual-specifity phosphatase families
Identifier: 18.4.27
Parent bin: Protein modification > phosphorylation
Child terms with annotated genes: Protein modification > phosphorylation > protein dual-specifity phosphatase families > MAP-kinase phosphatase (7)
